cinnamoyl-CoA biosynthesis

Organism: Marchantia polymorpha
Source: MpolymorphaCyc enzyme list, placed on PMN pathways by enzyme name (computationally predicted pathway/genome database)

Identifier: PWY-6457
Synonyms: (E)-cinnamoyl-CoA biosynthesis; trans-cinnamoyl-coenzyme A biosynthesis; cinnamoyl-CoA biosynthesis
Pathway class: Aromatic Compound Biosynthesis; Cinnamate Biosynthesis
Linked pathways: salicylate -> volatile benzenoid biosynthesis I (ester formation); benzoyl-CoA -> volatile benzenoid biosynthesis I (ester formation)
Evidence in the reference record: experimental
References: PMID 12502351, 12082112, 12511484, 19896942

Summary (from the reference record of this pathway):
General Background (E)-cinnamoyl-CoA and the closely related compound, 4-coumaroyl-CoA are important precursors to a number of compound classes, including phenylpropanoids, flavonoids, and volatile benzenoids in plants and polyketides in plants and bacteria [PMID 12502351, 19258320]. Members of these classes can play many roles, for instance as defense, signaling, pigment, and aroma compounds. About This Pathway Both (E)-cinnamoyl-CoA and 4-coumaroyl-CoA are derived from trans-cinnamate produced from L-phenylalanine by the activity of a phenylalanine ammonia lysase (PAL). Their only structural difference is the presence of a hydroxyl group in the 4-position on the benzene ring. If the hydroxyl group is added directly to trans-cinnamate, then 4-coumaroyl-CoA can be made without a (E)-cinnamoyl-CoA intermediate (see phenylpropanoid biosynthesis, initial reactions and phenylpropanoid biosynthesis). However, as shown in this pathway, trans-cinnamate can be also be a direct substrate for a CoA ligase. In some cases, the (E)-cinnamoyl-CoA generated by this enzyme may be used directly in secondary metabolic pathways (e.g. benzoate biosynthesis I (CoA-dependent, β-oxidative), pinobanksin biosynthesis), however, it may also be used to produce 4-coumaroyl-CoA through a late hydroxylation (e.g. curcuminoid biosynthesis). Although PAL has been well-characterized in plants since its initial discovery in 1961 [PMID 14458851], it wasn't until much later than an enzyme believed to be responsible for catalyzing the second step in this pathway was first identified in bacteria [PMID 12502351]. In plants, the first step in this pathway is often rate limiting, for example, in the production of flavonoids. Therefore, expression levels and activity levels of PAL are often highly regulated and changes are induced by different stresses (rev. in [PMID 17612622], ex. in [PMID 16456646]).

Reaction steps:
1. L-phenylalanine => trans-cinnamate + ammonium (EC 4.3.1.25, 4.3.1.24; PHENYLALANINE-AMMONIA-LYASE-RXN)
   enzyme: phenylalanine ammonia-lyase, encoded by Mapoly0014s0211, Mapoly0070s0061, Mapoly0070s0065, Mapoly0132s0049, Mapoly0070s0069, Mapoly0070s0071, Mapoly0009s0173, Mapoly0044s0114, Mapoly0070s0066, Mapoly0142s0036, Mapoly0005s0086, Mapoly0005s0089, Mapoly0070s0068
2. trans-cinnamate + coenzyme A + ATP => (E)-cinnamoyl-CoA + AMP + diphosphate (EC 6.2.1; RXN-2001)
   no enzyme is linked to this step in the database

Genes (13): Mapoly0014s0211, Mapoly0070s0061, Mapoly0070s0065, Mapoly0132s0049, Mapoly0070s0069, Mapoly0070s0071, Mapoly0009s0173, Mapoly0044s0114, Mapoly0070s0066, Mapoly0142s0036, Mapoly0005s0086, Mapoly0005s0089, Mapoly0070s0068
